A KEGG organism pathway
Organism: Sphingomonas sp. KC8 (Prokaryotes > Bacteria > Alphaproteobacteria > Sphingomonas)
Derived from the reference map by orthology, which does not show that the pathway is active here.

Reaction sequence 1:
Step 1: beta-D-Glucose 6-phosphate => D-Glucono-1,5-lactone 6-phosphate. beta-D-Glucose 6-phosphate + NADP+ <=> D-Glucono-1,5-lactone 6-phosphate + NADPH + H+ (R02736, EC 1.1.1.363, 1.1.1.49). Catalysed by glucose-6-phosphate 1-dehydrogenase: KC8_11855. Alternatively: beta-D-Glucose 6-phosphate + NAD+ <=> D-Glucono-1,5-lactone 6-phosphate + NADH + H+ (R10907, EC 1.1.1.363). Catalysed by glucose-6-phosphate 1-dehydrogenase: KC8_11855.
Step 2: D-Glucono-1,5-lactone 6-phosphate => 6-Phospho-D-gluconate. D-Glucono-1,5-lactone 6-phosphate + H2O <=> 6-Phospho-D-gluconate (R02035, EC 3.1.1.31). Catalysed by 6-phosphogluconolactonase: KC8_11860.
Step 3: 6-Phospho-D-gluconate => D-Ribulose 5-phosphate. 6-Phospho-D-gluconate + NADP+ <=> D-Ribulose 5-phosphate + CO2 + NADPH + H+ (R01528, EC 1.1.1.44). Catalysed by 6-phosphogluconate dehydrogenase: KC8_13155. Alternatively: 6-Phospho-D-gluconate + NAD+ <=> D-Ribulose 5-phosphate + CO2 + NADH + H+ (R10221, EC 1.1.1.343). Catalysed by 6-phosphogluconate dehydrogenase: KC8_13155.
Step 4: D-Ribulose 5-phosphate <=> D-Xylulose 5-phosphate (R01529, EC 5.1.3.1). Catalysed by ribulose-phosphate 3-epimerase: KC8_11110.
Step 5: From the product of step 3: D-Ribulose 5-phosphate <=> D-Ribose 5-phosphate. D-Ribose 5-phosphate <=> D-Ribulose 5-phosphate (R01056, EC 5.3.1.6). Catalysed by ribose 5-phosphate isomerase B: KC8_17270.
Step 6: D-Ribose 5-phosphate + D-Xylulose 5-phosphate <=> Sedoheptulose 7-phosphate + D-Glyceraldehyde 3-phosphate. Sedoheptulose 7-phosphate + D-Glyceraldehyde 3-phosphate <=> D-Ribose 5-phosphate + D-Xylulose 5-phosphate (R01641, EC 2.2.1.1). Catalysed by transketolase: KC8_04270.
Step 7: Sedoheptulose 7-phosphate + D-Glyceraldehyde 3-phosphate <=> D-Erythrose 4-phosphate + D-Fructose 6-phosphate (R08575, EC 2.2.1.2). Catalysed by transaldolase: KC8_18830.
Step 8: D-Erythrose 4-phosphate + D-Xylulose 5-phosphate <=> D-Fructose 6-phosphate + D-Glyceraldehyde 3-phosphate. D-Fructose 6-phosphate + D-Glyceraldehyde 3-phosphate <=> D-Erythrose 4-phosphate + D-Xylulose 5-phosphate (R01067, EC 2.2.1.1). Catalysed by transketolase: KC8_04270.
Step 9: D-Fructose 6-phosphate <=> alpha-D-Glucose 6-phosphate. alpha-D-Glucose 6-phosphate <=> D-Fructose 6-phosphate (R13199, EC 5.3.1.9). Catalysed by glucose-6-phosphate isomerase: KC8_02700.
Step 10: alpha-D-Glucose 6-phosphate <=> beta-D-Glucose 6-phosphate (R02739, EC 5.3.1.9). Catalysed by glucose-6-phosphate isomerase: KC8_02700.

Reaction sequence 2:
Step 1: beta-D-Glucose 6-phosphate => D-Glucono-1,5-lactone 6-phosphate. Reaction R02736 (KC8_11855), as in step 1 of reaction sequence 1.
Step 2: D-Glucono-1,5-lactone 6-phosphate => 6-Phospho-D-gluconate. Reaction R02035 (KC8_11860), as in step 2 of reaction sequence 1.
Step 3: 6-Phospho-D-gluconate => 2-Dehydro-3-deoxy-6-phospho-D-gluconate. 6-Phospho-D-gluconate <=> 2-Dehydro-3-deoxy-6-phospho-D-gluconate + H2O (R02036, EC 4.2.1.12). Catalysed by phosphogluconate dehydratase: KC8_11865.
Step 4: 2-Dehydro-3-deoxy-6-phospho-D-gluconate <=> D-Glyceraldehyde 3-phosphate + Pyruvate (R05605, EC 4.1.2.14). Catalysed by 2-dehydro-3-deoxyphosphogluconate aldolase / (4S)-4-hydroxy-2-oxoglutarate aldolase: KC8_11870.

Further reactions:
- D-Fructose 1,6-bisphosphate <=> D-Glyceraldehyde 3-phosphate. D-Fructose 1,6-bisphosphate <=> Glycerone phosphate + D-Glyceraldehyde 3-phosphate (R01068, EC 4.1.2.13). Catalysed by fructose-bisphosphate aldolase, class I: KC8_04245.
- D-Ribose 5-phosphate <=> 5-Phospho-alpha-D-ribose 1-diphosphate. ATP + D-Ribose 5-phosphate <=> AMP + 5-Phospho-alpha-D-ribose 1-diphosphate (R01049, EC 2.7.6.1). Catalysed by ribose-phosphate pyrophosphokinase: KC8_13875, KC8_14395.
- 2-Dehydro-3-deoxy-D-gluconate => 2-Dehydro-3-deoxy-6-phospho-D-gluconate. ATP + 2-Dehydro-3-deoxy-D-gluconate <=> ADP + 2-Dehydro-3-deoxy-6-phospho-D-gluconate (R01541, EC 2.7.1.45). Catalysed by 2-dehydro-3-deoxygluconokinase: KC8_19530.
- D-Fructose 1,6-bisphosphate => D-Fructose 6-phosphate. D-Fructose 1,6-bisphosphate + H2O <=> D-Fructose 6-phosphate + Orthophosphate (R00762, EC 3.1.3.11). Catalysed by fructose-1,6-bisphosphatase II / sedoheptulose-1,7-bisphosphatase: KC8_14555.
- alpha-D-Glucose 6-phosphate <=> beta-D-Fructose 6-phosphate (R02740, EC 5.3.1.9). Catalysed by glucose-6-phosphate isomerase: KC8_02700.
- D-Glucono-1,5-lactone => D-Gluconic acid. D-Glucono-1,5-lactone + H2O <=> D-Gluconic acid (R01519, EC 3.1.1.17). Catalysed by gluconolactonase: KC8_06410.
- alpha-D-Ribose 1-phosphate <=> D-Ribose 5-phosphate (R01057, EC 5.4.2.2). Catalysed by phosphoglucomutase: KC8_01385.
- D-Glucose => D-Glucono-1,5-lactone. D-Glucose + Ubiquinone <=> D-Glucono-1,5-lactone + Ubiquinol (R06620, EC 1.1.5.2). Catalysed by quinoprotein glucose dehydrogenase: KC8_00730, KC8_05065, KC8_06400, KC8_12875, KC8_16075.

Compounds on the reference map, across all species:
Pyruvate; D-Glucose; D-Fructose 6-phosphate; D-Ribose 5-phosphate; D-Glyceraldehyde 3-phosphate; 5-Phospho-alpha-D-ribose 1-diphosphate; D-Ribose; 3-Phospho-D-glycerate; D-Glucono-1,5-lactone; D-Ribulose 5-phosphate; 2-Dehydro-3-deoxy-D-gluconate; beta-D-Glucose; D-Xylulose 5-phosphate; D-Gluconic acid; D-Glycerate; D-Erythrose 4-phosphate; 6-Phospho-D-gluconate; D-Fructose 1,6-bisphosphate; D-Glyceraldehyde; alpha-D-Ribose 1-phosphate; 2-Phospho-D-glycerate; alpha-D-Glucose 6-phosphate; 2-Deoxy-D-ribose 1-phosphate; 2-Deoxy-D-ribose 5-phosphate; D-Ribose 1,5-bisphosphate; beta-D-Glucose 6-phosphate; D-Ribulose 1,5-bisphosphate; 6-Phospho-2-dehydro-D-gluconate; D-Glucono-1,5-lactone 6-phosphate; Deoxyribose; Sedoheptulose; 2-Amino-2-deoxy-D-gluconate; 2-Dehydro-3-deoxy-6-phospho-D-gluconate; Sedoheptulose 7-phosphate; D-arabino-Hex-3-ulose 6-phosphate; 2-Keto-D-gluconic acid; D-Glucosaminate-6-phosphate

This pathway is Pentose phosphate pathway - Sphingomonas sp. KC8.
KEGG pathway spkc00030
Class: Metabolism > Carbohydrate metabolism

The pentose phosphate pathway is a process of glucose turnover that produces NADPH as reducing equivalents and pentoses as essential parts of nucleotides. There are two different phases in the pathway. One is irreversible oxidative phase in which glucose-6P is converted to ribulose-5P by oxidative decarboxylation, and NADPH is generated. The other is reversible non-oxidative phase in which phosphorylated sugars are interconverted to generate xylulose-5P, ribulose-5P, and ribose-5P. Phosphoribosyl pyrophosphate (PRPP) formed from ribose-5P is an activated compound used in the biosynthesis of histidine and purine/pyrimidine nucleotides. This pathway map also shows the Entner-Doudoroff pathway where 6-P-gluconate is dehydrated and then cleaved into pyruvate and glyceraldehyde-3P.

Modules complete in this genome:
- Glucuronate degradation, glucuronate => pyruvate + glyceraldehyde-3P (M00061)
- Pentose phosphate pathway (Pentose phosphate cycle) (M00004)
- PRPP biosynthesis, ribose-5P => PRPP (M00005)
- Pentose phosphate pathway, oxidative phase, glucose-6P => ribulose-5P (M00006)
- Pentose phosphate pathway, non-oxidative phase, fructose-6P => ribose-5P (M00007)
- Entner-Doudoroff pathway, glucose-6P => glyceraldehyde-3P + pyruvate (M00008)

Related pathways:
- Glycolysis / Gluconeogenesis; Pentose and glucuronate interconversions; Galactose metabolism; Purine metabolism; Pyrimidine metabolism; Histidine metabolism; Glyoxylate and dicarboxylate metabolism; Vitamin B6 metabolism
